formaldehyde assimilation II (assimilatory RuMP Cycle) in Fucus serratus
Subsystem of 16bestgem Fucus serratus MALE, a genome-scale metabolic model of Fucus serratus. It holds 7 reactions and 34 genes.

1. Sedoheptulose-7-phosphate:D-glyceraldehyde-3-phosphate
   D-sedoheptulose 7-phosphate + D-glyceraldehyde 3-phosphate ⇌ D-ribose 5-phosphate + D-xylulose 5-phosphate  (cytosol)
   Genes: (F_serratus_M_contig1563_3774_1) or (F_serratus_M_contig5399_15519_1) or (F_serratus_M_contig1904_5467_1) or (F_serratus_M_contig1553_3731_1) or (F_serratus_M_contig1563_3776_1) or (F_serratus_M_contig560_15899_1)

2. D-Ribose-5-phosphate ketol-isomerase
   D-ribose 5-phosphate ⇌ D-ribulose 5-phosphate  (cytosol)
   Genes: (F_serratus_M_contig90_20397_1) or (F_serratus_M_contig234_7391_1 and F_serratus_M_contig950_20866_1) or (F_serratus_M_contig234_7391_1) or (F_serratus_M_contig950_20866_1) or (F_serratus_M_contig309_9984_1)

3. D-Ribulose-5-phosphate 3-epimerase
   D-ribulose 5-phosphate ⇌ D-xylulose 5-phosphate  (cytosol)
   Genes: (F_serratus_M_contig367_11678_1) or (F_serratus_M_contig1059_582_1 and F_serratus_M_contig172_4614_1) or (F_serratus_M_contig169_4455_1) or (F_serratus_M_contig1059_582_1 and F_serratus_M_contig172_4614_1 and F_serratus_M_contig367_11678_1)

4. D-Fructose 6-phosphate:D-glyceraldehyde-3-phosphate glycolaldehyde transferase
   D-erythrose 4-phosphate + D-xylulose 5-phosphate ⇌ β-D-fructofuranose 6-phosphate + D-glyceraldehyde 3-phosphate  (cytosol)
   Genes: (F_serratus_M_contig1563_3774_1) or (F_serratus_M_contig1904_5467_1) or (F_serratus_M_contig5399_15519_1) or (F_serratus_M_contig1553_3731_1) or (F_serratus_M_contig560_15899_1) or (F_serratus_M_contig1563_3776_1)

5. 6-phosphofructokinase
   ATP + β-D-fructofuranose 6-phosphate → H+ + ADP + β-D-fructofuranose 1,6-bisphosphate  (cytosol)
   Genes: (F_serratus_M_contig1379_2752_1 and F_serratus_M_contig2165_6734_1) or (F_serratus_M_contig754_18804_1) or (F_serratus_M_contig754_18804_1 and F_serratus_M_contig680_17862_1) or (F_serratus_M_contig680_17862_1) or (F_serratus_M_contig274_8805_1)

6. 1,6-Diphosphofructose aldolase
   β-D-fructofuranose 1,6-bisphosphate ⇌ D-glyceraldehyde 3-phosphate + glycerone phosphate  (cytosol)
   Genes: (F_serratus_M_contig446_13576_1) or (F_serratus_M_contig558_15855_1) or (F_serratus_M_contig430_13212_1) or (F_serratus_M_contig853_19918_1) or (F_serratus_M_contig221_6890_1) or (F_serratus_M_contig1510_3532_1 and F_serratus_M_contig685_17904_1) or (F_serratus_M_contig344_11020_1 and F_serratus_M_contig4690_14108_1) or (F_serratus_M_contig961_20949_1) or (F_serratus_M_contig1625_4138_1) or (F_serratus_M_contig3_9730_1) or (F_serratus_M_contig221_6890_1 and F_serratus_M_contig344_11020_1 and F_serratus_M_contig4690_14108_1) or (F_serratus_M_contig137_2726_1)

7. Sedoheptulose-7-phosphate:D-glyceraldehyde-3-phosphate
   D-sedoheptulose 7-phosphate + D-glyceraldehyde 3-phosphate ⇌ β-D-fructofuranose 6-phosphate + D-erythrose 4-phosphate  (cytosol)
   Genes: (F_serratus_M_contig784_19092_1 and F_serratus_M_contig4366_13363_1) or (F_serratus_M_contig4366_13363_1) or (F_serratus_M_contig784_19092_1)